# Multi-process regulation > calcium-dependent signalling > CBL-CIPK calcium sensor and kinase complex

Organism: Daucus carota
Source: MapMan bin assignment (PLAZA 5.0)

Multi-process regulation > calcium-dependent signalling > CBL-CIPK calcium sensor and kinase complex > calcium sensor (CBL) (9):
DCAR_006525, DCAR_020322, DCAR_004586, DCAR_008921, DCAR_000659, DCAR_008324, DCAR_003128, DCAR_022713, DCAR_013255

Multi-process regulation > calcium-dependent signalling > CBL-CIPK calcium sensor and kinase complex > CBL-dependent protein kinase (CIPK) (3):
DCAR_002145, DCAR_003892, DCAR_007877

Identifier: 27.7.6
Parent bin: Multi-process regulation > calcium-dependent signalling
Child terms with annotated genes: Multi-process regulation > calcium-dependent signalling > CBL-CIPK calcium sensor and kinase complex > calcium sensor (CBL) (9); Multi-process regulation > calcium-dependent signalling > CBL-CIPK calcium sensor and kinase complex > CBL-dependent protein kinase (CIPK) (3)
